Organism: Homo sapiens
Evidence: text mining, prediction, high-throughput screens or automatic expansion of pathway diagrams; not curated as such by hand

Text-mined or predicted regulation:
1. RPS6KA3 (Ribosomal protein S6 kinase alpha-3) acts on [this gene product] [NetworKIN; PMID 17570479]
2. ESR1 (Estrogen receptor) induces transcription of [this gene product] [ENCODE-proximal, ExTRI, HTRIdb, PAZAR, DoRothEA confidence D; PMID 19039095, 18414489]
3. NEUROD1 (Neurogenic differentiation factor 1) induces transcription of [this gene product] [ExTRI, ReMap, DoRothEA confidence D; PMID 11549279, 21931278]
4. NEUROG2 (Neurogenin-2) induces transcription of [this gene product] [ExTRI; PMID 21259317, 21931278]
5. ATF2 (Cyclic AMP-dependent transcription factor ATF-2) induces transcription of [this gene product] [ExTRI; PMID 20067572]
6. EGR1 (Early growth response protein 1) induces transcription of [this gene product] [ExTRI, PAZAR, ReMap, DoRothEA confidence B; PMID 22308296]
7. FOXG1 (Forkhead box protein G1) represses transcription of [this gene product] [GEREDB; PMID 11238932]
8. HES3 (Transcription factor HES-3) represses transcription of [this gene product] [GEREDB; PMID 10858455]
9. HEY1 (Hairy/enhancer-of-split related with YRPW motif protein 1) induces transcription of [this gene product] [ExTRI; PMID 17611704]
10. HEY2 (Hairy/enhancer-of-split related with YRPW motif protein 2) induces transcription of [this gene product] [ExTRI; PMID 17611704]
11. LMX1A (LIM homeobox transcription factor 1-alpha) induces transcription of [this gene product] [ExTRI; PMID 21880902]
12. LMX1B (LIM homeobox transcription factor 1-beta) induces transcription of [this gene product] [ExTRI; PMID 21880902]
13. NCOR1 (Nuclear receptor corepressor 1) represses transcription of [this gene product] [ExTRI, GEREDB; PMID 11884528]
14. PDX1 (Pancreas/duodenum homeobox protein 1) induces transcription of [this gene product] [ExTRI; PMID 11549279]
15. RELB (Transcription factor RelB) induces transcription of [this gene product] [ExTRI; PMID 24892805]
16. RUNX1 (Runt-related transcription factor 1) induces transcription of [this gene product] [ExTRI; PMID 21906677]
17. SPI1 (Transcription factor PU.1) represses transcription of [this gene product] [GEREDB, RegNetwork, TRED, DoRothEA confidence D; PMID 12027437]
18. SSRP1 (FACT complex subunit SSRP1) induces transcription of [this gene product] [ExTRI; PMID 10433920]
19. TP63 (Tumor protein 63) induces transcription of [this gene product] [ExTRI; PMID 16618808]
20. ZNF384 (Zinc finger protein 384) induces transcription of [this gene product] [ExTRI; PMID 21710493]
21. Transcription factors without a cited paper, each regulates transcription of [this gene product]: BHLHE40 [ARACNe-GTEx, ReMap, DoRothEA confidence C]; CEBPA, CTCF, ETS1, FOS, FOXP1, HNF4A, MITF, PRDM14, STAT1, TAL1, TP53, ZNF263 [PAZAR, DoRothEA confidence D]; CEBPD, E2F6, ESRRA, ETV1, ETV4, FOXM1, FOXP2, GFI1B, KLF13, KLF3, MBD3, NR1H2, NR2F2, NRF1, RXRA, SOX13, TBP, TCF7, TCF7L2, TFDP1, THAP1, ZBED1, ZBTB33, ZEB1, ZHX1, ZNF318, ZNF639, ZNF740 [ReMap, DoRothEA confidence D]; E2F1, E2F4 [PAZAR, ReMap, DoRothEA confidence B]; EP300, TCF4 [ENCODE-proximal]; FOXA1, GATA2, TFAP2C [ENCODE-proximal, PAZAR, DoRothEA confidence D]; GATA3 [ARACNe-GTEx, ENCODE-proximal, PAZAR, DoRothEA confidence D]; PPARG, RARA [RegNetwork, TRED, DoRothEA confidence D]; REST [HOCOMOCO, JASPAR, ReMap, DoRothEA confidence C]
22. Phosphorylation at Ser38 by RPS6KA3 [KEA; PMID 17570479]

Target: HES1
Identifier: Q14469
Protein name: Transcription factor HES-1